Wnt signaling in adult hippocampal neurogenesis
Rattus norvegicus pathway, WikiPathways WP5536
This pathway was inferred from Homo sapiens pathway WP5536.gpml (WP5536_r140904) with a 100.0% conversion rate.
Classified as: neuronal stem cell; neuroblast (sensu Vertebrata); neuron

The adult hippocampus generates new neurons in the dentate gyrus of the hippocampus.  Type 1 neural stem cells (NSCs) undergo asymmetric division to generate type 2 progenitor cells (subtypes 2a and 2b), which further differentiate into type 3 cells or neuroblasts.  These neuroblasts then mature into immature neurons, eventually developing into fully mature granule cells.  The lower panel shows the timeframes during which Wnt ligands, Frizzled (FZD) receptors, co-receptors, downstream Wnt signaling pathways, and Wnt target genes are active (refer to main text for specifics). Abbreviations: DG: dentate gyrus, ML: molecular layer, GCL: granule cell layer, SGZ: subgranular zone.

Inspired by Figure 1 in Arredondo.

Steps of the pathway (the order is not curated; it follows the arrows of the diagram):
1. cell -> cell
2. cell -> cell (dashed line)

Also drawn, without a connecting line: Wnt7a; Wnt3; Wnt3a; Wnt5a; Fzd1; Fzd3; Lrp6; Ccnd1; Neurog2; Neurod1; Prox1

Gene products (11): Wnt7a, Wnt3, Wnt3a, Wnt5a, Fzd1, Fzd3, Ccnd1, Neurog2, Neurod1, Prox1, Lrp6

Linked pathways: Wnt / B-catenin; Wnt / Ca2+; Wnt / PCP
Diagram labels: CA1; Mature neuron; Hippocampus; Immature neuron; Neural stem cell; Intermediate progenitor cell; Neuroblast; SGZ; Type 1; Type 2a; Type 2b; Type 3; Wnt ligands; FZD receptors and co-receptors; Wnt signaling cascades; Wnt target genes
References:
- Arredondo SB et al. (2020) Role of Wnt Signaling in Adult Hippocampal Neurogenesis in Health and Disease. Front Cell Dev Biol. PMID 33042988